Beta-ketoadipate pathway in Acinetobacter wuhouensis

Class: Aromatic compound metabolism. Proteins placed by automatic annotation (unreviewed entries).

Sub-pathway: 5-oxo-4,5-dihydro-2-furylacetate from catechol
Step 1 of 3: catechol 1,2-dioxygenase (EC 1.13.11.1). Genes: catA (EXU28_13730, A0A4Q7AGZ9)
  catechol + O2 = cis,cis-muconate + 2 H(+) [RHEA:23852]
Step 3 of 3: muconolactone Delta-isomerase (EC 5.3.3.4). Genes: catC (EXU28_13755, A0A385C3N6)
  (S)-muconolactone = (4,5-dihydro-5-oxofuran-2-yl)-acetate [RHEA:12348]
